# Hpn
Organism: Rattus norvegicus (translated from human by orthology)
Evidence: text mining, prediction, high-throughput screens or automatic expansion of pathway diagrams; not curated as such by hand
Identifier: A0A8I6AHA6

Text-mined or predicted regulation:
1. Nr3c1 induces transcription of Hpn [GEREDB; PMID 17016446]
2. Transcription factors without a cited paper, each regulates transcription of Hpn: A0A8I5ZMQ8 [ENCODE-proximal, PAZAR, DoRothEA confidence D]; A6IHU9, Esr1, Ets1, Fos, Foxa1, Hnf4a, Tfap2c [PAZAR, DoRothEA confidence D]; A6JIQ4, A6JL60, A6KID6, Cebpb, Chd2, E2f6, Ep300, Gata1, Gtf2b, Irf1, Jund, Max, Myc, Rad21, Rxra, Spi1, Taf1, Yy1 [ENCODE-distal]; Egr1, Gata2, Tal1 [ENCODE-distal, PAZAR, DoRothEA confidence D]; Gata3 [JASPAR, PAZAR, DoRothEA confidence C]; Thap1, Zbtb7a [ReMap, DoRothEA confidence D]